EMBL GEMs Dolichospermum circinale AWQC310F: genome-scale metabolic model of Dolichospermum circinale AWQC310F
Built automatically with CarveMe from the RefSeq genome (Machado et al. 2018, PMID 30192979).

The model has 1231 reactions, 964 metabolites and 605 genes. Metabolites by compartment: cytosol 723, periplasm 139, extracellular space 102.
The model file names no subsystems; reactions are grouped by the subsystem or pathway that their identifiers have in BiGG, VMH, KEGG or MetaCyc, so a group may be only a fragment of its pathway.

Subsystems (reactions, genes):
- Cofactor and Prosthetic Group Biosynthesis: 114, 95
- Cell Envelope Biosynthesis: 109, 41
- Exchange and demand reactions: 106, 0
- Glycerophospholipid metabolism: 98, 12
- Transport, Inner Membrane: 81, 27
- Nucleotide Salvage Pathway: 52, 24
- Transport: 51, 46
- Alternate Carbon Metabolism: 51, 41
- Transport, Outer Membrane Porin: 40, 1
- Murein Recycling: 30, 17
- Arginine and proline metabolism: 28, 22
- Membrane Lipid Metabolism: 27, 10
- Inorganic Ion Transport and Metabolism: 27, 28
- Glycolysis / Gluconeogenesis: 24, 33
- Purine and Pyrimidine Biosynthesis: 23, 25
- Transport, extracellular: 22, 5
- Tyrosine, Tryptophan, and Phenylalanine Metabolism: 19, 22
- Methionine Metabolism: 16, 10
- Oxidative Phosphorylation: 15, 30
- Valine, leucine, and isoleucine metabolism: 14, 12
- Membrane Metabolism: 13, 5
- Folate Metabolism: 12, 13
- Threonine and Lysine Metabolism: 12, 14
- Pentose phosphate pathway: 12, 11
- Murein Biosynthesis: 11, 3
- Cysteine Metabolism: 10, 16
- Histidine metabolism: 10, 9
- Reactions with no subsystem: 9, 8
- Glycine and Serine Metabolism: 8, 7
- Aromatic Compounds Degradation, B Ketoadipate pathway: 6, 1
- Pyruvate metabolism: 6, 5
- Alanine and Aspartate Metabolism: 6, 8
- Nitrogen metabolism: 6, 5
- Fatty acid activation: 6, 2
- Phosphate and sulfur: 6, 1
- Methylglyoxal Metabolism: 5, 6
- Citric Acid Cycle: 4, 5
- 4 hydroxyphenylacetate catabolism: 4, 1
- Pyrimidine metabolism: 4, 3
- Glutamate metabolism: 4, 3
- Amino acids and related molecules: 4, 1
- Anaplerotic Reactions: 4, 4
- Amino Acid Metabolism: 4, 4
- Aromatic Acid Breakdown: 3, 1
- Fatty Acid Degradation: 3, 4
- Riboflavin metabolism: 3, 3
- Sulfur metabolism: 3, 1
- Carbohydrates and related molecules: 3, 1
- Transport, Outer Membrane: 3, 0
- Vitamins and Cofactor Biosynthesis: 3, 3
- Membrane bioenergetics: 3, 3
- Terpenoid backbone biosynthesis: 3, 2
- Fatty Acid Metabolism: 3, 0
- Fructose and mannose metabolism: 3, 5
- Galactose metabolism: 3, 0
- Glyoxylate and dicarboxylate metabolism: 3, 5
- NAD Metabolism: 3, 1
- PHAs Metabolism: 2, 1
- Propanoate metabolism: 2, 0
- Nucleotides: 2, 2
- Glycerolipid metabolism: 2, 2
- Tryptophan metabolism: 2, 2
- Purine metabolism: 2, 1
- Glycine, serine and threonine metabolism: 2, 1
- Other Amino Acid Metabolism: 2, 1
- Nucleotide Metabolism: 2, 2
- cyanophycin metabolism: 2, 2
- Folate biosynthesis: 2, 2
- Polyprenyl Metabolism: 2, 1
- Energy Metabolism: 2, 0
- Glyoxylate Metabolism: 2, 4
- Calvin cycle/Pentose phosphate pathway: 2, 1
- Tyrosine metabolism: 2, 1
- Glycine, serine, alanine, and threonine metabolism: 2, 1
- Photosynthesis: 2, 4
- Mannitol Metabolism: 2, 1
- Biomass and maintenance functions: 2, 4
- Gluconeogenesis: 2, 2
- Respiration: 2, 2
- Glycogen and sucrose metabolism: 2, 2
- Benzoate degradation: 1, 0
- Thiamine metabolism: 1, 1
- IMP Biosynthesis: 1, 2
- Urea cycle/amino group metabolism: 1, 1
- ARG transport: 1, 0
- Alternate Carbon and Nitrogen source, Amines and Polyamines Metabolism: 1, 1
- Pyrimidine catabolism: 1, 1
- Fatty acid synthesis: 1, 0
- Hydrogen production: 1, 5
- Butanoate metabolism: 1, 2
- Central Metabolism: 1, 2
- Anaplerotic Pathway: 1, 0
- Starch and sucrose metabolism: 1, 2
- Inositol phosphate metabolism: 1, 1
- Glutathione metabolism: 1, 0
- Photorespiration/Glyoxylate Degredation: 1, 1
- Glycolysis: 1, 0
- TCA cycle: 1, 3
- Vitamin B6 metabolism: 1, 3
- Pyridoxine Metabolism: 1, 1
- Alternate Carbon source: 1, 0
- Carbon fixation: 1, 0
- Pentose and glucuronate interconversions: 1, 0
- Secondary transporters: 1, 0
- Alanine, aspartate and glutamate metabolism: 1, 0
- Sulfur Cysteine and methionine metabolism: 1, 1
- Cofactor and Prosthetic Group Metabolism: 1, 3
- Aminosugar metabolism: 1, 1
- UREA CYCLE: 1, 7
- Transport, ABC system: 1, 5

Biomass reaction Biomass reaction: 0.000215957 10-Formyltetrahydrofolate + 0.497466 L-Alanine + 0.000215957 S-Adenosyl-L-methionine + 0.286451 L-Arginine + 0.233442 L-Asparagine + 0.233442 L-Aspartate + 52.4155 ATP + 0.00504062 Calcium + 0.00504062 Chloride + 0.000557809 Coenzyme A + 9.68419e-05 Co2+ + 0.129292 CTP + 0.000686609 Cu2+ + 0.0886878 L-Cysteine + 0.0253397 DATP + 0.0261638 DCTP + 0.0261638 DGTP + 0.0253397 DTTP + 0.000215957 Flavin adenine dinucleotide oxidized + 0.00650293 Fe2+ + 0.00756142 Fe3+ + 0.254849 L-Glutamine + 0.254849 L-Glutamate + 0.59329 Glycine + 0.208303 GTP + 47.0666 H2O + 0.0917461 L-Histidine + 0.281354 L-Isoleucine + 0.189029 Potassium + 0.436303 L-Leucine + 0.332324 L-Lysine + 0.148832 L-Methionine + 0.00840103 Magnesium + 0.000215957 5,10-Methylenetetrahydrofolate + 0.000669178 Mn2+ + 9.68419e-05 Menaquinol 8 + 0.00177318 Nicotinamide adenine dinucleotide + 0.000432883 Nicotinamide adenine dinucleotide phosphate + 0.179414 L-Phenylalanine + 0.214074 L-Proline + 0.000215957 Pyridoxal 5'-phosphate + 0.000215957 Riboflavin + 0.208977 L-Serine + 0.004201 Sulfate + 0.000215957 5,6,7,8-Tetrahydrofolate + 0.000215957 Thiamine diphosphate + 0.245675 L-Threonine + 0.0550478 L-Tryptophan + 0.133541 L-Tyrosine + 0.0968419 Undecaprenyl-diphospho-N-acetylmuramoyl-(N-acetylglucosamine)-L-ala-D-glu-meso-2,6-diaminopimeloyl-D-ala-D-ala + 0.139553 UTP + 0.409798 L-Valine + 0.000330231 Zinc => 52.2462 ADP + 52.2462 H+ + 52.242 Phosphate + 0.749462 Diphosphate